Arachidonic acid metabolism - Gallus gallus (chicken)
KEGG pathway gga00590
Organism: Gallus gallus (chicken) (Eukaryotes > Animals > Birds > Galliformes)
Derived from the reference map by orthology, which does not show that the pathway is active here.
Class: Metabolism > Lipid metabolism

## Reactions
- Phosphatidylcholine <=> Arachidonate. Phosphatidylcholine + H2O <=> 1-Acyl-sn-glycero-3-phosphocholine + Arachidonate (R01317, EC 3.1.1.4). Catalysed by secretory phospholipase A2: PLA2G1BL (770292), PLA2G2E (426747), PLA2G10 (416425), PLA2G12B (423705), PLA2G5 (771655), PLA2G2A (426748), PLA2G1B (416980), PLA2G10L (418356), PROCA1 (100858782), PLA2G3 (107051573); cytosolic phospholipase A2: PLA2G4EL6 (423227), PLA2G4A (396394), PLA2G4EL3 (428870), PLA2G4EL2 (771574), PLA2G4F (428871), PLA2G4EL4 (771560), PLA2G4EL1 (423229), PLA2G4EL7 (423226), PLA2G4EL5 (771552), PLA2G4B (101749229); calcium-independent phospholipase A2: PLA2G6 (418028).
- Arachidonate => Prostaglandin G2. Arachidonate + 2 Oxygen <=> Prostaglandin G2 (R01590, EC 1.14.99.1). Catalysed by prostaglandin-endoperoxide synthase 1: PTGS1 (427752); prostaglandin-endoperoxide synthase 2: PTGS2 (396451).
- Prostaglandin G2 => Prostaglandin H2. Prostaglandin H2 + Acceptor + H2O <=> Prostaglandin G2 + Reduced acceptor (R00073, EC 1.14.99.1). Catalysed by prostaglandin-endoperoxide synthase 1: PTGS1; prostaglandin-endoperoxide synthase 2: PTGS2.
- Prostaglandin F2alpha => 15-Keto-prostaglandin F2alpha. Prostaglandin F2alpha + NAD+ <=> 15-Keto-prostaglandin F2alpha + NADH + H+ (R02683, EC 1.1.1.141). Catalysed by 15-hydroxyprostaglandin dehydrogenase (NAD): HPGD (422567).
- Prostaglandin H2 <=> Prostaglandin E2 (R02265, EC 5.3.99.3). Catalysed by microsomal prostaglandin-E synthase 2: PTGES2 (417214); microsomal prostaglandin-E synthase 1: PTGES (417193); cytosolic prostaglandin-E synthase: PTGES3 (100859133).
- Prostaglandin E2 => (5Z,13E)-11alpha-Hydroxy-9,15-dioxoprost-5,13-dienoate. Prostaglandin E2 + NAD+ <=> (5Z,13E)-11alpha-Hydroxy-9,15-dioxoprost-5,13-dienoate + NADH + H+ (R02580, EC 1.1.1.141). Catalysed by 15-hydroxyprostaglandin dehydrogenase (NAD): HPGD.
- (5Z,13E)-11alpha-Hydroxy-9,15-dioxoprost-5,13-dienoate => (5Z)-11alpha-Hydroxy-9,15-dioxoprostanoate. (5Z)-11alpha-Hydroxy-9,15-dioxoprostanoate + NAD+ <=> (5Z,13E)-11alpha-Hydroxy-9,15-dioxoprost-5,13-dienoate + NADH + H+ (R04556, EC 1.3.1.48). Catalysed by prostaglandin reductase 3: ZADH2 (421010); prostaglandin reductase 1: PTGR1 (427337); prostaglandin reductase 2: PTGR2 (423244).
- (5Z,13E)-11alpha-Hydroxy-9,15-dioxoprost-5,13-dienoate => (5Z)-11alpha-Hydroxy-9,15-dioxoprostanoate. (5Z)-11alpha-Hydroxy-9,15-dioxoprostanoate + NADP+ <=> (5Z,13E)-11alpha-Hydroxy-9,15-dioxoprost-5,13-dienoate + NADPH + H+ (R04557, EC 1.3.1.48). Catalysed by prostaglandin reductase 3: ZADH2; prostaglandin reductase 1: PTGR1; prostaglandin reductase 2: PTGR2.
- Prostaglandin E2 => Prostaglandin F2alpha. Prostaglandin F2alpha + NADP+ <=> Prostaglandin E2 + NADPH + H+ (R02581, EC 1.1.1.184, 1.1.1.189). Catalysed by carbonyl reductase 1: CBR3 (418512).
- Prostaglandin H2 <=> Prostaglandin D2 (R02266, EC 5.3.99.2). Catalysed by prostaglandin-H2 D-isomerase: PTGDS (374110); prostaglandin-H2 D-isomerase / glutathione transferase: HPGDS (395863), synthase.
- Prostaglandin H2 <=> Thromboxane A2 (R02268, EC 5.3.99.5). Catalysed by thromboxane-A synthase: TBXAS1 (418101).
- 15(S)-HPETE => (15S)-15-Hydroxy-5,8,11-cis-13-trans-eicosatetraenoate. 2 Glutathione + 15(S)-HPETE <=> Glutathione disulfide + (15S)-15-Hydroxy-5,8,11-cis-13-trans-eicosatetraenoate + H2O (R07035, EC 1.11.1.12). Catalysed by phospholipid-hydroperoxide glutathione peroxidase: GPX4 (374056).
- Arachidonate => 5(S)-HPETE. Arachidonate + Oxygen <=> 5(S)-HPETE (R01595, EC 1.13.11.34). Catalysed by arachidonate 5-lipoxygenase: ALOX5 (423769).
- 5(S)-HPETE => Leukotriene A4. 5(S)-HPETE <=> Leukotriene A4 + H2O (R03058, EC 1.13.11.34). Catalysed by arachidonate 5-lipoxygenase: ALOX5.
- Leukotriene A4 => Leukotriene B4. Leukotriene A4 + H2O <=> Leukotriene B4 (R03057, EC 3.3.2.6). Catalysed by leukotriene-A4 hydrolase: LTA4H (417918).
- Leukotriene B4 => 12-Keto-leukotriene B4. Leukotriene B4 + NAD+ <=> 12-Keto-leukotriene B4 + H+ + NADH (R03863, EC 1.3.1.48). Catalysed by prostaglandin reductase 3: ZADH2; prostaglandin reductase 1: PTGR1; prostaglandin reductase 2: PTGR2.
- Leukotriene B4 => 12-Keto-leukotriene B4. Leukotriene B4 + NADP+ <=> 12-Keto-leukotriene B4 + H+ + NADPH (R03864, EC 1.3.1.48). Catalysed by prostaglandin reductase 3: ZADH2; prostaglandin reductase 1: PTGR1; prostaglandin reductase 2: PTGR2.
- Leukotriene A4 => Leukotriene C4. Leukotriene A4 + Glutathione <=> Leukotriene C4 (R03059, EC 4.4.1.20). Catalysed by leukotriene-C4 synthase: LTC4S (770619), LTC4SL (770665).
- Leukotriene C4 => Leukotriene D4. Leukotriene C4 + H2O <=> Leukotriene D4 + L-Glutamate (R09875, EC 3.4.19.14). Catalysed by gamma-glutamyltranspeptidase / glutathione hydrolase / leukotriene-C4 hydrolase: GGT5 (416943), GGT2 (416945).
- 5(S)-HPETE => 5(S)-HETE. 2 Glutathione + 5(S)-HPETE <=> Glutathione disulfide + 5(S)-HETE + H2O (R07034, EC 1.11.1.12). Catalysed by phospholipid-hydroperoxide glutathione peroxidase: GPX4.
- 12(S)-HPETE => 12(S)-HETE. 2 Glutathione + 12(S)-HPETE <=> Glutathione disulfide + 12(S)-HETE + H2O (R13043, EC 1.11.1.12). Catalysed by phospholipid-hydroperoxide glutathione peroxidase: GPX4.
